16S rRNA modification in Desulfocurvibacter africanus sub africanus Walvis Bay

Genome GCF_000212675.2 (Thermodesulfobacteriota); 11 of 16 orthologous groups present.

- RsmA, 16S rRNA A1518 and A1519 N6-dimethyltransferase RsmA/KsgA/DIM1 (COG0030; EC 2.1.1.182): DESAF_RS15550 (WP_014261044.1, 265 aa)
- RsmB, 16S rRNA C967 or C1407 C5-methylase, RsmB/RsmF family (COG0144; EC 2.1.1.176): DESAF_RS06975 (WP_014259523.1, 421 aa), DESAF_RS07575 (WP_014259639.1, 433 aa)
- RsmD, 16S rRNA G966 N2-methylase RsmD (COG0742; EC 2.1.1.171): DESAF_RS15720 (WP_014261075.1, 190 aa)
- RsmE, 16S rRNA U1498 N3-methylase RsmE (COG1385; EC 2.1.1.193): DESAF_RS15485 (WP_014261035.1, 248 aa)
- RsmG, 16S rRNA G527 N7-methylase RsmG (COG0357; EC 2.1.1.170): DESAF_RS13710 (WP_014260735.1, 233 aa)
- RmsH, 16S rRNA C1402 N4-methylase RsmH (COG0275; EC 2.1.1.199): DESAF_RS01410 (WP_014258494.1, 206 aa), DESAF_RS17110 (WP_005987936.1, 328 aa)
- RsmI, 16S rRNA C1402 (ribose-2'-O) methylase RsmI (COG0313; EC 2.1.1.198): DESAF_RS07970 (WP_014259710.1, 279 aa)
- RimM, 16S rRNA maturation factor RimM (COG0806): DESAF_RS02520 (WP_014258704.1, 181 aa)
- RsuA, 16S rRNA U516 or 23S rRNA U2605 pseudouridylate synthase RsuA (COG1187; EC 5.4.99.19): DESAF_RS15095 (WP_014260968.1, 254 aa)
- YbeY, 16S rRNA maturation RNase YbeY (COG0319): DESAF_RS19045 (WP_014261673.1, 157 aa)
- RlmE, 16S rRNA U1369 methylase RlmE/FtsJ (COG0293): DESAF_RS00040 (WP_014258254.1, 208 aa)
Not found in this genome: RsmC (COG2813), IMP4 (COG2136), Nop10 (COG2260), Tsr3 (COG2042), GAR1 (COG3277)
